Pathway: Thiamine metabolism - Sphingobium sp. TKS
KEGG pathway spht00730
Organism: Sphingobium sp. TKS (Prokaryotes > Bacteria > Alphaproteobacteria > Sphingobium)
Genes are placed on KEGG's reference pathway by orthology. The organism may not use every step.
Class: Metabolism > Metabolism of cofactors and vitamins

Thiamine biosynthesis, prokaryotes, AIR (+ DXP/tyrosine) => TMP/TPP (module M00127, partly present):
Step 1: Sulfur-carrier protein => Adenylyl-[sulfur-carrier protein]. Reaction R07459. No gene is listed for this step.
Step 2: Adenylyl-[sulfur-carrier protein] => Thiocarboxy-[sulfur-carrier protein]. Reaction R07461. No gene is listed for this step.
Step 3: New starting compound: L-Tyrosine => Iminoglycine. Reaction R10246. No gene is listed for this step.
Step 4: 1-Deoxy-D-xylulose 5-phosphate + Iminoglycine + Thiocarboxy-[sulfur-carrier protein] => 2-[(2R,5Z)-2-Carboxy-4-methylthiazol-5(2H)-ylidene]ethyl phosphate. 1-Deoxy-D-xylulose 5-phosphate + Iminoglycine + Thiocarboxy-[sulfur-carrier protein] <=> 2-[(2R,5Z)-2-Carboxy-4-methylthiazol-5(2H)-ylidene]ethyl phosphate + Sulfur-carrier protein + 2 H2O (R10247, EC 2.8.1.10). Catalysed by thiazole synthase: K426_06655.
Step 5: 2-[(2R,5Z)-2-Carboxy-4-methylthiazol-5(2H)-ylidene]ethyl phosphate => 2-(2-Carboxy-4-methylthiazol-5-yl)ethyl phosphate. Reaction R09977. No gene is listed for this step.
Step 6: New starting compound: Aminoimidazole ribotide => 4-Amino-2-methyl-5-(phosphooxymethyl)pyrimidine. Aminoimidazole ribotide + S-Adenosyl-L-methionine <=> 4-Amino-2-methyl-5-(phosphooxymethyl)pyrimidine + 5'-Deoxyadenosine + L-Methionine + Formate + CO (R03472, EC 4.1.99.17). Catalysed by phosphomethylpyrimidine synthase: K426_02625.
Step 7: 4-Amino-2-methyl-5-(phosphooxymethyl)pyrimidine => 4-Amino-5-hydroxymethyl-2-methylpyrimidine diphosphate. ATP + 4-Amino-2-methyl-5-(phosphooxymethyl)pyrimidine <=> ADP + 4-Amino-5-hydroxymethyl-2-methylpyrimidine diphosphate (R04509, EC 2.7.4.7). Catalysed by hydroxymethylpyrimidine/phosphomethylpyrimidine kinase: K426_16820.
Step 8: 4-Amino-5-hydroxymethyl-2-methylpyrimidine diphosphate + 2-(2-Carboxy-4-methylthiazol-5-yl)ethyl phosphate => Thiamin monophosphate. 4-Amino-5-hydroxymethyl-2-methylpyrimidine diphosphate + 2-(2-Carboxy-4-methylthiazol-5-yl)ethyl phosphate <=> Thiamin monophosphate + Diphosphate + CO2 (R10712, EC 2.5.1.3). Catalysed by thiamine-phosphate pyrophosphorylase: K426_00105, K426_07895.
Step 9: Thiamin monophosphate => Thiamin diphosphate. ATP + Thiamin monophosphate <=> ADP + Thiamin diphosphate (R00617, EC 2.7.4.16). Catalysed by thiamine-monophosphate kinase: K426_20700.

Thiamine salvage pathway, HMP/HET => TMP (module M00899, partly present):
Step 1: 5-(2-Hydroxyethyl)-4-methylthiazole => 4-Methyl-5-(2-phosphooxyethyl)thiazole. Reaction R04448. No gene is listed for this step.
Step 2: New starting compound: 4-Amino-5-hydroxymethyl-2-methylpyrimidine => 4-Amino-2-methyl-5-(phosphooxymethyl)pyrimidine. ATP + 4-Amino-5-hydroxymethyl-2-methylpyrimidine <=> ADP + 4-Amino-2-methyl-5-(phosphooxymethyl)pyrimidine (R03471, EC 2.7.1.49). Catalysed by hydroxymethylpyrimidine/phosphomethylpyrimidine kinase: K426_16820.
Step 3: 4-Amino-2-methyl-5-(phosphooxymethyl)pyrimidine => 4-Amino-5-hydroxymethyl-2-methylpyrimidine diphosphate. Reaction R04509 (K426_16820), as in step 7 of module M00127.
Step 4: 4-Amino-5-hydroxymethyl-2-methylpyrimidine diphosphate + 4-Methyl-5-(2-phosphooxyethyl)thiazole => Thiamin monophosphate. 4-Amino-5-hydroxymethyl-2-methylpyrimidine diphosphate + 4-Methyl-5-(2-phosphooxyethyl)thiazole <=> Diphosphate + Thiamin monophosphate (R03223, EC 2.5.1.3). Catalysed by thiamine-phosphate pyrophosphorylase: K426_00105, K426_07895.

Further reactions:
- Thiamin diphosphate => Thiamin triphosphate. Thiamin diphosphate + ADP <=> Thiamin triphosphate + AMP (R11319, EC 2.7.4.3). Catalysed by adenylate kinase: adk (K426_17050), adk (K426_19635).
- D-Glyceraldehyde 3-phosphate + Pyruvate => 1-Deoxy-D-xylulose 5-phosphate. Pyruvate + D-Glyceraldehyde 3-phosphate <=> 1-Deoxy-D-xylulose 5-phosphate + CO2 (R05636, EC 2.2.1.7). Catalysed by 1-deoxy-D-xylulose-5-phosphate synthase: K426_14385.
- [Enzyme]-cysteine + L-Cysteine => [Enzyme]-S-sulfanylcysteine. [Enzyme]-cysteine + L-Cysteine <=> [Enzyme]-S-sulfanylcysteine + L-Alanine (R07460, EC 2.8.1.7). Catalysed by cysteine desulfurase: K426_12365, K426_12370.
